Organism: Mucinivorans hirudinis. Proteins placed by automatic annotation (unreviewed entries).

Member: dTDP-4-dehydrorhamnose 3,5-epimerase (EC 5.1.3.13). Genes: BN938_2860 (A0A060RBA2)
  dTDP-4-dehydro-6-deoxy-alpha-D-glucose = dTDP-4-dehydro-beta-L-rhamnose [RHEA:16969]
Member: dTDP-4-dehydrorhamnose reductase (EC 1.1.1.133). Genes: BN938_2858 (A0A060RER2)
  dTDP-beta-L-rhamnose + NADP(+) = dTDP-4-dehydro-beta-L-rhamnose + NADPH + H(+) [RHEA:21796]

Pathway: dTDP-L-rhamnose biosynthesis (carbohydrate biosynthesis) in Mucinivorans hirudinis.
